Organism: Dicaeum eximium. Proteins placed by automatic annotation (unreviewed entries).

Other members. Genes: DICEXI_R14782 (A0A7K9K8Z4)

Pathway: protein lipoylation via endogenous pathway (protein modification) in Dicaeum eximium.
